Lipid IV(A) biosynthesis in Kaistella flava (ex Peng et al. 2021)

Class: Glycolipid biosynthesis. Proteins placed by automatic annotation (unreviewed entries).

Sub-pathway: lipid IV(A) from (3R)-3-hydroxytetradecanoyl-[acyl-carrier-protein] and UDP-N-acetyl-alpha-D-glucosamine
Step 2 of 6: UDP-3-O-acyl-N-acetylglucosamine deacetylase (EC 3.5.1.108); 3-hydroxyacyl-[acyl-carrier-protein] dehydratase (EC 4.2.1.59). Genes: fabZ (Q73A0000_09275, A0A7M2Y8G0)
  a UDP-3-O-[(3R)-3-hydroxyacyl]-N-acetyl-alpha-D-glucosamine + H2O = a UDP-3-O-[(3R)-3-hydroxyacyl]-alpha-D-glucosamine + acetate [RHEA:67816]
  a (3R)-hydroxyacyl-[ACP] = a (2E)-enoyl-[ACP] + H2O [RHEA:13097]
Step 6 of 6: tetraacyldisaccharide 4'-kinase (EC 2.7.1.130). Genes: lpxK (Q73A0000_14830, A0A7M2YD44)
  a lipid A disaccharide + ATP = a lipid IVA + ADP + H(+) [RHEA:67840]
